Organism: Chitinophaga ginsengisegetis. Proteins placed by automatic annotation (unreviewed entries).

Sub-pathway: alpha-ribazole from 5,6-dimethylbenzimidazole
Step 1 of 2: nicotinate-nucleotide--dimethylbenzimidazole phosphoribosyltransferase (EC 2.4.2.21). Genes: cobT (SAMN05660461_3839, A0A1T5P6E8)
  5,6-dimethylbenzimidazole + nicotinate beta-D-ribonucleotide = alpha-ribazole 5'-phosphate + nicotinate + H(+) [RHEA:11196]

Pathway: alpha-ribazole biosynthesis (nucleoside biosynthesis) in Chitinophaga ginsengisegetis.
